MapMan bin: Photosynthesis > photophosphorylation > linear electron flow > ferredoxin-NADP reductase (FNR) activity
Species: Eucalyptus grandis
Database: MapMan bin assignment (PLAZA 5.0)
Identifier: 1.1.5.2
Parent bin: Photosynthesis > photophosphorylation > linear electron flow
Child terms with annotated genes: Photosynthesis > photophosphorylation > linear electron flow > ferredoxin-NADP reductase (FNR) activity > ferredoxin-NADP oxidoreductase (1); Photosynthesis > photophosphorylation > linear electron flow > ferredoxin-NADP reductase (FNR) activity > FNR membrane-tethering (3); Photosynthesis > photophosphorylation > linear electron flow > ferredoxin-NADP reductase (FNR) activity > FNR-regulatory protein (LIR1) (2)

Photosynthesis > photophosphorylation > linear electron flow > ferredoxin-NADP reductase (FNR) activity > ferredoxin-NADP oxidoreductase (1):
LOC104419651

Photosynthesis > photophosphorylation > linear electron flow > ferredoxin-NADP reductase (FNR) activity > FNR membrane-tethering (3):
- Eucgr.G01505
- LOC104443375 (rhodanese-like domain-containing protein 4, chloroplastic)
- LOC104452656 (protein TIC 62, chloroplastic)

Photosynthesis > photophosphorylation > linear electron flow > ferredoxin-NADP reductase (FNR) activity > FNR-regulatory protein (LIR1) (2):
- LOC104453553 (light-regulated protein, chloroplastic)
- LOC104453526 (light-regulated protein, chloroplastic)
